Organism: Tropilaelaps mercedesae. Proteins placed by automatic annotation (unreviewed entries).

Member: molybdopterin molybdotransferase (EC 2.10.1.1); molybdopterin adenylyltransferase (EC 2.7.7.75). Genes: BIW11_07232 (A0A1V9XUR4)
  adenylyl-molybdopterin + molybdate = Mo-molybdopterin + AMP + H(+) [RHEA:35047]
  molybdopterin + ATP + H(+) = adenylyl-molybdopterin + diphosphate [RHEA:31331]
Member: cyclic pyranopterin monophosphate synthase (EC 4.6.1.17). Genes: BIW11_07299 (A0A1V9XUG0)
  (8S)-3',8-cyclo-7,8-dihydroguanosine 5'-triphosphate = cyclic pyranopterin phosphate + diphosphate [RHEA:49580]
Other members. Genes: BIW11_03343 (A0A1V9XN96)

Pathway: molybdopterin biosynthesis (cofactor biosynthesis) in Tropilaelaps mercedesae.
